Gut microbiome atlas model msp_0548: Starch and sucrose metabolism
Organism: unclassified Lachnospiraceae (metagenomic species pangenome msp_0548)
14 reactions.
The model file names no subsystems; reactions are grouped by the subsystem or pathway that their identifiers have in BiGG, VMH, KEGG or MetaCyc, so a group may be only a fragment of its pathway.

1. beta-D-Glucoside glucohydrolase (rxn00020), EC 3.2.1.21
   H2O + CELB -> 2 beta-D-Glucose  (cytosol)

2. 1,4-beta-D-Glucan glucohydrolase (rxn00222), EC 3.2.1.74, 3.2.1.21
   H2O + CELB -> 2 D-Glucose  (cytosol)

3. Amylomaltase (maltotriose) (rxn08126), EC 2.4.1.25
   Maltose + Amylotriose <-> D-Glucose + Maltotetraose  (cytosol)

4. Amylomaltase (maltotetraose) (rxn08127), EC 2.4.1.25
   Maltose + Maltotetraose <-> D-Glucose + Maltopentaose  (cytosol)

5. Amylomaltase (maltopentaose) (rxn08128), EC 2.4.1.25
   Maltose + Maltopentaose <-> D-Glucose + Maltohexaose  (cytosol)

6. beta-D-Glucose 1-phosphate 1,6-phosphomutase (rxn01967), EC 5.4.2.6
   beta-D-Glucose 1-phosphate <-> beta-D-Glucose 6-phosphate  (cytosol)

7. Trehalose-6-phosphate phosphohydrolase (rxn02004), EC 3.1.3.12
   H2O + Trehalose 6-phosphate -> Phosphate + H+ + TRHL  (cytosol)

8. 1,4-alpha-D-Glucan:orthophosphate alpha-D-glucosyltransferase (rxn06096), EC 2.4.1.1
   Phosphate + H+ + Starch <-> Glucose-1-phosphate + Amylose  (cytosol)

9. ATP:alpha-D-glucose-1-phosphate adenyltransferase (rxn00695), EC 2.7.7.27
   ATP + Glucose-1-phosphate <-> PPi + ADPglucose  (cytosol)

10. CTP:D-glucose-1-phosphate cytidylyltransferase (rxn00702), EC 2.7.7.33
   CTP + Glucose-1-phosphate <-> PPi + CDP-glucose  (cytosol)

11. Cyclomaltodextrin dextrin-hydrolase (decyclizing) (rxn06316), EC 3.2.1.54
   H2O + Cyclomaltodextrin -> Maltodextrin  (cytosol)

12. D-Glucoside glucohydrolase (rxn06403), EC 3.2.1.21
   H2O + D-Glucoside -> D-Glucose + ROH  (cytosol)

13. 1,4-alpha-D-Glucan maltohydrolase (rxn06097), EC 3.2.1.2
   Starch -> 4 D-Glucose + Maltose  (cytosol)

14. alpha-D-Glucoside glucohydrolase (rxn00022), EC 3.2.1.20
   H2O + Maltose -> 2 D-Glucose  (cytosol)